Pathway: O-Antigen nucleotide sugar biosynthesis - Nocardia yunnanensis
KEGG pathway nyu00541
Organism: Nocardia yunnanensis (Prokaryotes > Bacteria > Actinomycetota > Nocardia)
Projected from a reference pathway through KEGG orthologs, so not all of it need apply to this organism.
Class: Metabolism > Glycan biosynthesis and metabolism

dTDP-L-Rha biosynthesis, Glc-1P => dTDP-L-Rha (module M00793, complete in this genome):
(1) D-Glucose 1-phosphate => dTDP-glucose. dTTP + D-Glucose 1-phosphate <=> Diphosphate + dTDP-glucose (R02328, EC 2.7.7.24). Catalysed by glucose-1-phosphate thymidylyltransferase: rfbA (D7D52_25005).
(2) dTDP-glucose => dTDP-4-oxo-6-deoxy-D-glucose. dTDP-glucose <=> dTDP-4-oxo-6-deoxy-D-glucose + H2O (R06513, EC 4.2.1.46). Catalysed by dTDP-glucose 4,6-dehydratase: rfbB (D7D52_24990).
(3) dTDP-4-oxo-6-deoxy-D-glucose <=> dTDP-4-dehydro-beta-L-rhamnose (R06514, EC 5.1.3.13). Catalysed by dTDP-4-dehydrorhamnose 3,5-epimerase: rfbC (D7D52_07655), D7D52_25010.
(4) dTDP-4-dehydro-beta-L-rhamnose => dTDP-L-rhamnose. dTDP-L-rhamnose + NADP+ <=> dTDP-4-dehydro-beta-L-rhamnose + NADPH + H+ (R02777, EC 1.1.1.133). Catalysed by dTDP-4-dehydrorhamnose reductase: rfbD (D7D52_00760).

Further reactions:
UDP-glucose => UDP-glucuronate. UDP-glucose + H2O + 2 NAD+ <=> UDP-glucuronate + 2 NADH + 2 H+ (R00286, EC 1.1.1.22). Catalysed by UDPglucose 6-dehydrogenase: D7D52_04395.
D-Glucose 1-phosphate <=> CDP-glucose. CTP + D-Glucose 1-phosphate <=> Diphosphate + CDP-glucose (R00956, EC 2.7.7.33). Catalysed by glucose-1-phosphate cytidylyltransferase: D7D52_07670.
dTDP-4-oxo-6-deoxy-D-glucose => dTDP-4-amino-4,6-dideoxy-D-galactose. dTDP-4-amino-4,6-dideoxy-D-galactose + 2-Oxoglutarate <=> dTDP-4-oxo-6-deoxy-D-glucose + L-Glutamate (R04438, EC 2.6.1.59). Catalysed by dTDP-4-amino-4,6-dideoxygalactose transaminase: D7D52_22690.
D-Mannose 1-phosphate <=> GDP-mannose. GTP + D-Mannose 1-phosphate <=> Diphosphate + GDP-mannose (R00885, EC 2.7.7.13). Catalysed by mannose-1-phosphate guanylyltransferase: D7D52_00750.
D-Glucose 1-phosphate <=> UDP-glucose. UTP + D-Glucose 1-phosphate <=> Diphosphate + UDP-glucose (R00289, EC 2.7.7.9). Catalysed by UTP--glucose-1-phosphate uridylyltransferase: D7D52_02925, D7D52_19105.
N-Acetyl-alpha-D-glucosamine 1-phosphate => UDP-N-acetyl-alpha-D-glucosamine. UTP + N-Acetyl-alpha-D-glucosamine 1-phosphate <=> Diphosphate + UDP-N-acetyl-alpha-D-glucosamine (R00416, EC 2.7.7.23). Catalysed by bifunctional UDP-N-acetylglucosamine pyrophosphorylase / glucosamine-1-phosphate N-acetyltransferase: glmU (D7D52_02375).

Modules complete in this genome:
dTDP-L-Rha biosynthesis, Glc-1P => dTDP-L-Rha (M00793)
